NAD(+) biosynthesis in Sinobaca qinghaiensis

Class: Cofactor biosynthesis. Proteins placed by automatic annotation (unreviewed entries).

Sub-pathway: nicotinate D-ribonucleotide from nicotinate
Step 1 of 1: nicotinate phosphoribosyltransferase (EC 6.3.4.21); nicotinate-nucleotide diphosphorylase (carboxylating) (EC 2.4.2.19). Genes: ATL39_3216 (A0A419UVW6)
  5-phospho-alpha-D-ribose 1-diphosphate + nicotinate + ATP + H2O = nicotinate beta-D-ribonucleotide + ADP + phosphate + diphosphate [RHEA:36163]
  nicotinate beta-D-ribonucleotide + CO2 + diphosphate = quinolinate + 5-phospho-alpha-D-ribose 1-diphosphate + 2 H(+) [RHEA:12733]

Sub-pathway: deamido-NAD(+) from nicotinate D-ribonucleotide
Step 1 of 1: nicotinate-nucleotide adenylyltransferase (EC 2.7.7.18). Genes: nadD (ATL39_2258, A0A419V3S5)
  nicotinate beta-D-ribonucleotide + ATP + H(+) = deamido-NAD(+) + diphosphate [RHEA:22860]

Sub-pathway: NAD(+) from deamido-NAD(+) (ammonia route)
Step 1 of 1: NAD(+) synthase (EC 6.3.1.5). Genes: nadE (ATL39_0932, A0A419V5H3)
  deamido-NAD(+) + NH4(+) + ATP = AMP + diphosphate + NAD(+) + H(+) [RHEA:21188]

Sub-pathway: quinolinate from L-kynurenine
Step 2 of 3: kynureninase (EC 3.7.1.3). Genes: kynU (ATL39_0659, A0A419V8P5)
  L-kynurenine + H2O = anthranilate + L-alanine + H(+) [RHEA:16813]
  3-hydroxy-L-kynurenine + H2O = 3-hydroxyanthranilate + L-alanine + H(+) [RHEA:25143]
